Organism: Wenjunlia vitaminophila. Proteins placed by automatic annotation (unreviewed entries).

Sub-pathway: 7,8-dihydroneopterin triphosphate from GTP
Step 1 of 1: GTP cyclohydrolase I (EC 3.5.4.16). Genes: folE (AQ490_22700, A0A0T6LS49)
  GTP + H2O = 7,8-dihydroneopterin 3'-triphosphate + formate + H(+) [RHEA:17473]

Pathway: 7,8-dihydroneopterin triphosphate biosynthesis (cofactor biosynthesis) in Wenjunlia vitaminophila.
